Staphylococcus delphini IVB6226
===============================

Carbohydrate-active enzymes of this genome, by CAZy family (locus or protein name [GenBank protein]).
Taxonomy ID: 53344
Lineage: cellular organisms; Bacteria; Bacillati; Bacillota; Bacilli; Caryophanales; Staphylococcaceae; Staphylococcus; Staphylococcus intermedius group
Glycoside Hydrolases (GH) in 16 proteins; GlycosylTransferases (GT) in 29 proteins; Carbohydrate Esterases (CE) in 2 proteins; Carbohydrate-Binding Modules (CBM) in 3 proteins

GH1 (1): MUA63_03675 (LacG) [UXV45637.1]
GH4 (1): MUA63_12825 [UXV44893.1]
GH13 (2): MUA63_12650 (TreC) [UXV44861.1]; MUA63_00840 [UXV45119.1]
GH20 (1): MUA63_01050 [UXV45159.1]
GH29 (1): MUA63_02255 [UXV45367.1]
GH32 (1): MUA63_04475 [UXV45775.1]
GH35 (1): MUA63_00935 [UXV45137.1]
GH73 (5): MUA63_03150 [UXV45534.1]; MUA63_10055 [UXV44394.1]; MUA63_13340 [UXV46330.1]; MUA63_01905 [UXV45308.1]; MUA63_05985 [UXV46030.1]
GHnc (3): MUA63_05775 [UXV45988.1]; MUA63_02200 [UXV45357.1]; MUA63_09155 [UXV44229.1]
GT2 (5): MUA63_10015 [UXV44387.1]; MUA63_01980 [UXV46197.1]; MUA63_11275 [UXV44621.1]; MUA63_01070 (IcaA) [UXV45163.1]; MUA63_01985 [UXV45320.1]
GT4 (10): MUA63_09985 [UXV46250.1]; MUA63_07560 (BshA) [UXV43933.1]; MUA63_00525 [UXV45065.1]; MUA63_01990 [UXV45321.1]; MUA63_00690 (GtfA) [UXV45092.1]; MUA63_01630 [UXV45260.1]; MUA63_02000 [UXV45323.1]; MUA63_02815 [UXV45472.1]; MUA63_00515 [UXV45063.1]; MUA63_00505 [UXV45062.1]
GT8 (3): MUA63_01325 (fragment) [UXV45205.1]; MUA63_00695 (GtfB) [UXV45093.1]; MUA63_01330 (fragment) [UXV45206.1]
GT26 (1): MUA63_11625 [UXV44690.1]
GT28 (2): MUA63_10260 [UXV44431.1]; MUA63_07720 [UXV43963.1]
GT51 (3): MUA63_07600 [UXV43941.1]; MUA63_04975 (SgtB) [UXV45871.1]; MUA63_06185 [UXV46067.1]
GT119 (2): MUA63_09640 [UXV44317.1]; MUA63_04255 [UXV45739.1]
GTnc (1): MUA63_11320 [UXV44630.1]
GTnc+GT4 (1): MUA63_10000 [UXV44384.1]
CE4 (1): MUA63_01060 (IcaB) [UXV45161.1]
CE9 (1): MUA63_00960 (NagA) [UXV45142.1]
CBM50 (1): MUA63_07450 (EbpS) [UXV43913.1]
CBM50+CBM50 (1): MUA63_11485 [UXV44662.1]
CBM50+CBM50+CBM50 (1): MUA63_12715 [UXV44872.1]